Thiamine diphosphate biosynthesis in Alkalibaculum bacchi

Class: Cofactor biosynthesis. Proteins placed by automatic annotation (unreviewed entries).

Sub-pathway: 4-methyl-5-(2-phosphoethyl)-thiazole from 5-(2-hydroxyethyl)-4-methylthiazole
Step 1 of 1: hydroxyethylthiazole kinase (EC 2.7.1.50). Genes: thiM (DES36_10766, A0A366IAF2)
  5-(2-hydroxyethyl)-4-methylthiazole + ATP = 4-methyl-5-(2-phosphooxyethyl)-thiazole + ADP + H(+) [RHEA:24212]

Sub-pathway: thiamine phosphate from 4-amino-2-methyl-5-diphosphomethylpyrimidine and 4-methyl-5-(2-phosphoethyl)-thiazole
Step 1 of 1: thiamine phosphate synthase (EC 2.5.1.3). Genes: thiE (DES36_10765, A0A366I7Y7)
  2-[(2R,5Z)-2-carboxy-4-methylthiazol-5(2H)-ylidene]ethyl phosphate + 4-amino-2-methyl-5-(diphosphooxymethyl)pyrimidine + 2 H(+) = thiamine phosphate + CO2 + diphosphate [RHEA:47844]
  2-(2-carboxy-4-methylthiazol-5-yl)ethyl phosphate + 4-amino-2-methyl-5-(diphosphooxymethyl)pyrimidine + 2 H(+) = thiamine phosphate + CO2 + diphosphate [RHEA:47848]
  4-methyl-5-(2-phosphooxyethyl)-thiazole + 4-amino-2-methyl-5-(diphosphooxymethyl)pyrimidine + H(+) = thiamine phosphate + diphosphate [RHEA:22328]

Not placed at a step:
Member: tRNA uracil 4-sulfurtransferase (EC 2.8.1.4). Genes: thiI (DES36_103130, A0A366IEM7)
  [ThiI sulfur-carrier protein]-S-sulfanyl-L-cysteine + a uridine in tRNA + 2 reduced [2Fe-2S]-[ferredoxin] + ATP + H(+) = [ThiI sulfur-carrier protein]-L-cysteine + a 4-thiouridine in tRNA + 2 oxidized [2Fe-2S]-[ferredoxin] + AMP + diphosphate [RHEA:24176]
  [ThiS sulfur-carrier protein]-C-terminal Gly-Gly-AMP + S-sulfanyl-L-cysteinyl-[cysteine desulfurase] + AH2 = [ThiS sulfur-carrier protein]-C-terminal-Gly-aminoethanethioate + L-cysteinyl-[cysteine desulfurase] + A + AMP + 2 H(+) [RHEA:43340]
Member: phosphomethylpyrimidine synthase (EC 4.1.99.17). Genes: thiC (DES36_10768, A0A366I883)
  5-amino-1-(5-phospho-beta-D-ribosyl)imidazole + S-adenosyl-L-methionine = 4-amino-2-methyl-5-(phosphooxymethyl)pyrimidine + CO + 5'-deoxyadenosine + formate + L-methionine + 3 H(+) [RHEA:24840]
